Folate transport and metabolism - Thermaerobacter composti
KEGG pathway tcp04981
Organism: Thermaerobacter composti (Prokaryotes > Bacteria > Clostridia > Thermaerobacter)
The steps and any description are KEGG's general ones. This genome's genes are matched to them by orthology.
Only part of this genome's gene assignments is listed here.
Class: Organismal Systems > Digestive system

Genes:
glyA (Q5761_03655): serine hydroxymethyltransferase [K00600; EC 2.1.2.1]
Q5761_02330: 5-formyltetrahydrofolate cyclo-ligase [K01934; EC 6.3.3.2]
Q5761_04225: 5-formyltetrahydrofolate cyclo-ligase [K01934; EC 6.3.3.2]
